Pentose phosphate pathway in Candidatus Cytomitobacter primus

Genome GCF_951805245.1 (Alphaproteobacteria); 4 of 8 orthologous groups present.

- Rpe, Ribulose-5-phosphate 3-epimerase (COG0036; EC 5.1.3.1): QQM06_RS01925 (WP_148971684.1, 229 aa)
- RpiB, Ribose 5-phosphate isomerase B (COG0698; EC 5.3.1.6): QQM06_RS01945 (WP_187440072.1, 155 aa)
- TktA, Transketolase (COG0021; EC 2.2.1.1): QQM06_RS00530 (WP_148971938.1, 680 aa)
- TalB, Transaldolase (COG0176; EC 2.2.1.2): QQM06_RS01950 (WP_148971675.1, 204 aa)
Not found in this genome: Zwf (COG0364), Pgl (COG0363), Gnd (COG0362), RpiA (COG0120)
